Organism: Methanobrevibacter filiformis. Proteins placed by automatic annotation (unreviewed entries).

Sub-pathway: (R)-mevalonate from acetyl-CoA
Step 3 of 3: hydroxymethylglutaryl-CoA reductase (NADPH) (EC 1.1.1.34). Genes: MBFIL_09420 (A0A166C469)
  (R)-mevalonate + 2 NADP(+) + CoA = (3S)-3-hydroxy-3-methylglutaryl-CoA + 2 NADPH + 2 H(+) [RHEA:15989]

Pathway: (R)-mevalonate biosynthesis (metabolic intermediate biosynthesis) in Methanobrevibacter filiformis.
